A KEGG organism pathway
Organism: Pseudomonas alkylphenolica (Prokaryotes > Bacteria > other Gammaproteobacteria > Pseudomonas)
Genes are placed on KEGG's reference pathway by orthology. The organism may not use every step.

[Reaction sequence 1 (genes listed for only part of it)]
1) UDP-N-acetyl-alpha-D-glucosamine => UDP-3-O-(3-hydroxytetradecanoyl)-N-acetylglucosamine. (3R)-3-Hydroxytetradecanoyl-[acyl-carrier protein] + UDP-N-acetyl-alpha-D-glucosamine <=> Acyl-carrier protein + UDP-3-O-(3-hydroxytetradecanoyl)-N-acetylglucosamine (R04567, EC 2.3.1.129). Catalysed by UDP-N-acetylglucosamine acyltransferase: PSAKL28_40980.
2) UDP-3-O-(3-hydroxytetradecanoyl)-N-acetylglucosamine => UDP-3-O-(3-hydroxytetradecanoyl)-D-glucosamine. UDP-3-O-(3-hydroxytetradecanoyl)-N-acetylglucosamine + H2O <=> UDP-3-O-(3-hydroxytetradecanoyl)-D-glucosamine + Acetate (R04587, EC 3.5.1.108). Catalysed by UDP-3-O-[3-hydroxymyristoyl] N-acetylglucosamine deacetylase: PSAKL28_09320.
3) UDP-3-O-(3-hydroxytetradecanoyl)-D-glucosamine => UDP-2,3-bis(3-hydroxytetradecanoyl)glucosamine. UDP-3-O-(3-hydroxytetradecanoyl)-D-glucosamine + (3R)-3-Hydroxytetradecanoyl-[acyl-carrier protein] <=> UDP-2,3-bis(3-hydroxytetradecanoyl)glucosamine + Acyl-carrier protein (R04550, EC 2.3.1.191). Catalysed by UDP-3-O-[3-hydroxymyristoyl] glucosamine N-acyltransferase: PSAKL28_41000.
4) UDP-2,3-bis(3-hydroxytetradecanoyl)glucosamine => Lipid X. UDP-2,3-bis(3-hydroxytetradecanoyl)glucosamine + H2O <=> UMP + Lipid X (R04549, EC 3.6.1.54). Catalysed by UDP-2,3-diacylglucosamine hydrolase: PSAKL28_18000.
5) UDP-2,3-bis(3-hydroxytetradecanoyl)glucosamine + Lipid X => Lipid A disaccharide. UDP-2,3-bis(3-hydroxytetradecanoyl)glucosamine + Lipid X <=> UDP + Lipid A disaccharide (R04606, EC 2.4.1.182). Catalysed by lipid-A-disaccharide synthase: PSAKL28_40970.
6) Lipid A disaccharide => 2,3,2'3'-Tetrakis(3-hydroxytetradecanoyl)-D-glucosaminyl-1,6-beta-D-glucosamine 1,4'-bisphosphate. ATP + Lipid A disaccharide <=> ADP + 2,3,2'3'-Tetrakis(3-hydroxytetradecanoyl)-D-glucosaminyl-1,6-beta-D-glucosamine 1,4'-bisphosphate (R04657, EC 2.7.1.130). Catalysed by tetraacyldisaccharide 4'-kinase: PSAKL28_14780.
7) 2,3,2'3'-Tetrakis(3-hydroxytetradecanoyl)-D-glucosaminyl-1,6-beta-D-glucosamine 1,4'-bisphosphate => 3-Deoxy-D-manno-octulosonyl-lipid IV(A). 2,3,2'3'-Tetrakis(3-hydroxytetradecanoyl)-D-glucosaminyl-1,6-beta-D-glucosamine 1,4'-bisphosphate + CMP-3-deoxy-D-manno-octulosonate <=> 3-Deoxy-D-manno-octulosonyl-lipid IV(A) + CMP (R04658, EC 2.4.99.12). Catalysed by 3-deoxy-D-manno-octulosonic-acid transferase: PSAKL28_48230.
8) 3-Deoxy-D-manno-octulosonyl-lipid IV(A) => KDO2-lipid IVA. 3-Deoxy-D-manno-octulosonyl-lipid IV(A) + CMP-3-deoxy-D-manno-octulosonate <=> KDO2-lipid IVA + CMP (R05074, EC 2.4.99.13). Catalysed by 3-deoxy-D-manno-octulosonic-acid transferase: PSAKL28_48230.
9) KDO2-lipid IVA => Lauroyl-KDO2-lipid IV(A). Dodecanoyl-[acyl-carrier protein] + KDO2-lipid IVA <=> Lauroyl-KDO2-lipid IV(A) + Acyl-carrier protein (R05146, EC 2.3.1.241). Catalysed by Kdo2-lipid IVA lauroyltransferase/acyltransferase: PSAKL28_00510, PSAKL28_13410.
10) Lauroyl-KDO2-lipid IV(A) => KDO2-lipid A. Reaction R05075. No gene is listed for this step.

[Further reactions]
* 1-Dephospho-KDO2-lipid A => 1-PEtN-KDO2-lipid A. Phosphatidylethanolamine + 1-Dephospho-KDO2-lipid A <=> Diacylglycerol + 1-PEtN-KDO2-lipid A (R12202, EC 2.7.8.43). Catalysed by lipid A ethanolaminephosphotransferase: PSAKL28_39860.
* Lipid IVB => Deacyl-lipid IVB. Lipid IVB + H2O <=> Deacyl-lipid IVB + (R)-3-Hydroxymyristic acid (R12198, EC 3.1.1.-). Catalysed by lipid A 3-O-deacylase: PSAKL28_45740, PSAKL28_30990.
* 2,3,2'3'-Tetrakis(3-hydroxytetradecanoyl)-D-glucosaminyl-1,6-beta-D-glucosamine 1,4'-bisphosphate => Deacyl-lipid IVA. 2,3,2'3'-Tetrakis(3-hydroxytetradecanoyl)-D-glucosaminyl-1,6-beta-D-glucosamine 1,4'-bisphosphate + H2O <=> Deacyl-lipid IVA + (R)-3-Hydroxymyristic acid (R12199, EC 3.1.1.-). Catalysed by lipid A 3-O-deacylase: PSAKL28_45740, PSAKL28_30990.
* KDO2-lipid A => KDO2-lipid A 1-(2-aminoethyl diphosphate). Phosphatidylethanolamine + KDO2-lipid A <=> Diacylglycerol + KDO2-lipid A 1-(2-aminoethyl diphosphate) (R11555, EC 2.7.8.43). Catalysed by lipid A ethanolaminephosphotransferase: PSAKL28_39860.
* KDO2-lipid A 1-(2-aminoethyl diphosphate) => KDO2-lipid A 1,4'-bis(2-aminoethyl diphosphate). Phosphatidylethanolamine + KDO2-lipid A 1-(2-aminoethyl diphosphate) <=> Diacylglycerol + KDO2-lipid A 1,4'-bis(2-aminoethyl diphosphate) (R11557, EC 2.7.8.43). Catalysed by lipid A ethanolaminephosphotransferase: PSAKL28_39860.
* KDO2-lipid A => (S)-2-Hydroxymyristate-modified lipid A. KDO2-lipid A + 2-Oxoglutarate + Oxygen <=> (S)-2-Hydroxymyristate-modified lipid A + Succinate + CO2 (R12210, EC 1.14.11.-). Catalysed by beta-hydroxylase: PSAKL28_39630, PSAKL28_20490.
* D-Arabinose 5-phosphate => 3-Deoxy-D-manno-octulosonate 8-phosphate. 3-Deoxy-D-manno-octulosonate 8-phosphate + Orthophosphate <=> Phosphoenolpyruvate + D-Arabinose 5-phosphate + H2O (R03254, EC 2.5.1.55). Catalysed by 2-dehydro-3-deoxyphosphooctonate aldolase (KDO 8-P synthase): PSAKL28_40910.
* 3-Deoxy-D-manno-octulosonate 8-phosphate => 3-Deoxy-D-manno-octulosonate. 3-Deoxy-D-manno-octulosonate 8-phosphate + H2O <=> 3-Deoxy-D-manno-octulosonate + Orthophosphate (R03350, EC 3.1.3.45). Catalysed by 3-deoxy-D-manno-octulosonate 8-phosphate phosphatase (KDO 8-P phosphatase): PSAKL28_42840.
* 3-Deoxy-D-manno-octulosonate => CMP-3-deoxy-D-manno-octulosonate. CTP + 3-Deoxy-D-manno-octulosonate <=> Diphosphate + CMP-3-deoxy-D-manno-octulosonate (R03351, EC 2.7.7.38). Catalysed by 3-deoxy-manno-octulosonate cytidylyltransferase (CMP-KDO synthetase): PSAKL28_14800.
* Sedoheptulose 7-phosphate <=> D-glycero-beta-D-manno-Heptose 7-phosphate (R05645, EC 5.3.1.28). Catalysed by D-sedoheptulose 7-phosphate isomerase: PSAKL28_09130.
* D-glycero-beta-D-manno-Heptose 7-phosphate => D-glycero-beta-D-manno-Heptose 1,7-bisphosphate. ATP + D-glycero-beta-D-manno-Heptose 7-phosphate <=> ADP + D-glycero-beta-D-manno-Heptose 1,7-bisphosphate (R05646, EC 2.7.1.167). Catalysed by D-beta-D-heptose 7-phosphate kinase / D-beta-D-heptose 1-phosphate adenosyltransferase: PSAKL28_48290.
* D-glycero-beta-D-manno-Heptose 1,7-bisphosphate => D-glycero-beta-D-manno-Heptose 1-phosphate. D-glycero-beta-D-manno-Heptose 1,7-bisphosphate + H2O <=> D-glycero-beta-D-manno-Heptose 1-phosphate + Orthophosphate (R05647, EC 3.1.3.82). Catalysed by D-glycero-D-manno-heptose 1,7-bisphosphate phosphatase: PSAKL28_00470.
* D-glycero-beta-D-manno-Heptose 1-phosphate => ADP-D-glycero-beta-D-manno-heptose. ATP + D-glycero-beta-D-manno-Heptose 1-phosphate <=> Diphosphate + ADP-D-glycero-beta-D-manno-heptose (R05644, EC 2.7.7.70). Catalysed by D-beta-D-heptose 7-phosphate kinase / D-beta-D-heptose 1-phosphate adenosyltransferase: PSAKL28_48290.
* ADP-D-glycero-beta-D-manno-heptose <=> ADP-L-glycero-beta-D-manno-heptose (R05176, EC 5.1.3.20). Catalysed by ADP-L-glycero-D-manno-heptose 6-epimerase: PSAKL28_03000.
* Sedoheptulose 7-phosphate <=> D-glycero-alpha-D-manno-Heptose 7-phosphate (R09769, EC 5.3.1.28). Catalysed by D-sedoheptulose 7-phosphate isomerase: PSAKL28_09130.
* D-glycero-alpha-D-manno-Heptose 1,7-bisphosphate => D-glycero-alpha-D-manno-Heptose 1-phosphate. D-glycero-alpha-D-manno-Heptose 1,7-bisphosphate + H2O <=> D-glycero-alpha-D-manno-Heptose 1-phosphate + Orthophosphate (R09771, EC 3.1.3.83). Catalysed by D-glycero-D-manno-heptose 1,7-bisphosphate phosphatase: PSAKL28_00470.
* Octadecanoyl-[acyl-carrier protein] + H. pylori KDO2-lipid IVA <=> Stearoyl-KDO2-lipid IVA + Acyl-carrier protein (R12193, EC 2.3.1.-). Catalysed by Kdo2-lipid IVA lauroyltransferase/acyltransferase: PSAKL28_00510, PSAKL28_13410.
* D-Arabinose 5-phosphate <=> D-Ribulose 5-phosphate (R01530, EC 5.3.1.13). Catalysed by arabinose-5-phosphate isomerase: PSAKL28_42830.
* 3-Deoxy-D-manno-octulosonyl-lipid IV(A) + CMP-3-deoxy-D-manno-octulosonate <=> Di[3-deoxy-D-manno-octulosonyl]-lipid IV(A) + CMP (R06285, EC 2.4.99.13). Catalysed by 3-deoxy-D-manno-octulosonic-acid transferase: PSAKL28_48230.

[Other genes on the map]
* PSAKL28_03750: lipopolysaccharide heptosyltransferase I [K02841; EC 2.4.99.23]
* PSAKL28_03740: lipopolysaccharide heptosyltransferase II [K02843; EC 2.4.99.24]
* PSAKL28_03770: lipopolysaccharide core biosynthesis protein WaaP [K02848; EC 2.7.1.235]
* PSAKL28_03760: lipopolysaccharide core biosynthesis protein WaaG [K02844; EC 2.4.1.-]

Name of this pathway: Lipopolysaccharide biosynthesis - Pseudomonas alkylphenolica
KEGG pathway palk00540
Class: Metabolism > Glycan biosynthesis and metabolism
